Protein sumoylation in Prunella fulvescens

Class: Protein modification. Proteins placed by automatic annotation (unreviewed entries).

Other members. Genes: Pias2_1 (PRUFUL_R11773, A0A7L2ZV51)
